Riboflavin metabolism in Vibrio splendidus
Subsystem of Vibrio_splendidus_S43_bc38_testmultiplegenomes (TheMEMOLab/SalmonMicrobialGenomeAtlas_SMGA), a genome-scale metabolic model of Vibrio splendidus. It holds 9 reactions and 10 genes.
The model file names no subsystems; reactions are grouped by the subsystem or pathway that their identifiers have in BiGG, VMH, KEGG or MetaCyc, so a group may be only a fragment of its pathway.

1. GTP 7 8 8 9 dihydrolase diphosphate forming, EC 3.5.4.25
   3 H2O + GTP => 3 H+ + Diphosphate + Formate + 2 5 Diamino 6 hydroxy 4 5 phosphoribosylamino pyrimidine  (cytosol)
   Genes: Vibrio_splendidus_S43_bc38__testmultiplegenomes.RAST.CDS.663 or Vibrio_splendidus_S43_bc38__testmultiplegenomes.RAST.CDS.1248 or Vibrio_splendidus_S43_bc38__testmultiplegenomes.RAST.CDS.4322

2. 2 5 Diamino 6 hydroxy 4 5 phosphoribosylamino pyrimidine 2 aminohydrolase, EC 3.5.4.26
   H2O + H+ + 2 5 Diamino 6 hydroxy 4 5 phosphoribosylamino pyrimidine => Ammonium + 5-Amino-6-(5'-phosphoribosylamino)uracil  (cytosol)
   Genes: Vibrio_splendidus_S43_bc38__testmultiplegenomes.RAST.CDS.661 or Vibrio_splendidus_S43_bc38__testmultiplegenomes.RAST.CDS.3941

3. 5 amino 6 5 phosphoribitylaminouracil NADP plus 1 oxidoreductase, EC 1.1.1.193
   NADP+ + 5-Amino-6-(5'-phosphoribitylamino)uracil <=> H+ + NADPH + 5-Amino-6-(5'-phosphoribosylamino)uracil  (cytosol)
   Genes: Vibrio_splendidus_S43_bc38__testmultiplegenomes.RAST.CDS.661

4. D ribulose 5 phosphate formate lyase L 3 4 dihydroxybutan 2 one 4 phosphate forming, EC 4.1.99.12
   D-Ribulose 5-phosphate => H+ + Formate + 3,4-dihydroxy-2-butanone 4-phosphate  (cytosol)
   Genes: Vibrio_splendidus_S43_bc38__testmultiplegenomes.RAST.CDS.3989 or Vibrio_splendidus_S43_bc38__testmultiplegenomes.RAST.CDS.663

5. 5 amino 6 D ribitylaminouracil butanedionetransferase, EC 2.5.1.78
   4-(1-D-Ribitylamino)-5-aminouracil + 3,4-dihydroxy-2-butanone 4-phosphate => 2 H2O + H+ + Phosphate + 6,7-Dimethyl-8-(1-D-ribityl)lumazine  (cytosol)
   Genes: Vibrio_splendidus_S43_bc38__testmultiplegenomes.RAST.CDS.664

6. 6 7 Dimethyl 8 1 D ribityllumazine 6 7 dimethyl 8 1 D ribityllumazine 2 3 butanediyltransferase, EC 2.5.1.9
   H+ + 2 6,7-Dimethyl-8-(1-D-ribityl)lumazine => Riboflavin + 4-(1-D-Ribitylamino)-5-aminouracil  (cytosol)
   Genes: Vibrio_splendidus_S43_bc38__testmultiplegenomes.RAST.CDS.1598 or Vibrio_splendidus_S43_bc38__testmultiplegenomes.RAST.CDS.662

7. ATP riboflavin 5 phosphotransferase, EC 2.7.1.26
   ATP + Riboflavin <=> H+ + ADP + FMN  (cytosol)
   Genes: Vibrio_splendidus_S43_bc38__testmultiplegenomes.RAST.CDS.2733

8. ATP FMN adenylyltransferase, EC 2.7.7.2
   ATP + FMN => Diphosphate + FAD  (cytosol)
   Genes: Vibrio_splendidus_S43_bc38__testmultiplegenomes.RAST.CDS.2733

9. 2 5 diamino 6 ribitylamino 43H pyrimidinone 5 phosphate deaminase, EC 3.5.4.-
   H2O + H+ + 2,5-diamino-6-ribitylamino-4(3H)-pyrimidinone 5'-phosphate => Ammonium + 5-Amino-6-(5'-phosphoribitylamino)uracil  (cytosol)
   Genes: Vibrio_splendidus_S43_bc38__testmultiplegenomes.RAST.CDS.661 or Vibrio_splendidus_S43_bc38__testmultiplegenomes.RAST.CDS.3941